Photosynthesis > photophosphorylation > photosystem II > assembly > assembly factor (Psb32)
Brachypodium distachyon, MapMan bin assignment (PLAZA 5.0)

Identifier: 1.1.1.3.12
Parent bin: Photosynthesis > photophosphorylation > photosystem II > assembly

Genes assigned to this bin (1):
- LOC100844172 (UPF0603 protein Os05g0401100, chloroplastic)
